Clusters of the STRING functional association network
Organism: Pyrobaculum islandicum DSM 4184

Mixed, incl. PmbA/TldA metallopeptidase domain 1, and B3/4 domain: PISL_RS01605, PISL_RS01610, PISL_RS01615, PISL_RS02660, PISL_RS02665, PISL_RS02670, PISL_RS04225, PISL_RS04240, PISL_RS04255, PISL_RS04670, PISL_RS04675, PISL_RS04680, PISL_RS06395, rgy
Mixed, incl. B3/4 domain, and DNA topoisomerase, type IA, central: PISL_RS02660, PISL_RS02665, PISL_RS02670, PISL_RS06395, rgy
Mixed, incl. PmbA/TldA metallopeptidase domain 1, and Radical SAM superfamily: PISL_RS01605, PISL_RS01610, PISL_RS01615, PISL_RS04225, PISL_RS04240, PISL_RS04255
Mixed, incl. Prosthetic group metabolic process, and Molydopterin dinucleotide binding domain: PISL_RS00235, PISL_RS00240, PISL_RS00245, PISL_RS00250, PISL_RS00820, PISL_RS00825, PISL_RS00830, PISL_RS00835, PISL_RS00840, PISL_RS00845, PISL_RS01130, nrfD, PISL_RS01380, PISL_RS01385, PISL_RS01390, PISL_RS02280, PISL_RS03355, PISL_RS03800, PISL_RS04895, PISL_RS05010, PISL_RS05085, PISL_RS05120, PISL_RS05125, PISL_RS05610, PISL_RS05660, moaA, PISL_RS06110, PISL_RS06485, PISL_RS07500, PISL_RS09145, cutA, PISL_RS09160, PISL_RS09165, PISL_RS09375, PISL_RS09485, PISL_RS09490, PISL_RS09495, PISL_RS10225, PISL_RS10230, PISL_RS10235, PISL_RS10240, PISL_RS10245, PISL_RS10250, PISL_RS10255, PISL_RS10260, PISL_RS10265, PISL_RS10270, PISL_RS10275, PISL_RS10280, PISL_RS10285, thi4, PISL_RS11135
Mixed, incl. S4 RNA-binding domain, and Translation regulation: rps4e, PISL_RS03000, rps28e, rps15, eif1a, rps19, rps24e
Mixed, incl. Prosthetic group metabolic process, and Transcription regulator HTH, LysR: PISL_RS00235, PISL_RS00240, PISL_RS00245, PISL_RS00250, PISL_RS02280, PISL_RS03355, PISL_RS03800, PISL_RS04895, PISL_RS05010, PISL_RS05085, PISL_RS05120, PISL_RS05125, PISL_RS05610, PISL_RS05660, moaA, PISL_RS06110, PISL_RS06485, PISL_RS07500, PISL_RS09145, cutA, PISL_RS09160, PISL_RS09165, PISL_RS09375
Prosthetic group metabolic process, and Molybdopterin synthase complex: PISL_RS02280, PISL_RS03355, PISL_RS04895, PISL_RS05085, PISL_RS05120, PISL_RS05125, PISL_RS05610, PISL_RS05660, moaA, PISL_RS06110, PISL_RS06485, PISL_RS07500, PISL_RS09145, cutA, PISL_RS09160, PISL_RS09165, PISL_RS09375
Prosthetic group metabolic process: PISL_RS02280, PISL_RS03355, PISL_RS04895, PISL_RS05085, PISL_RS05120, PISL_RS05125, PISL_RS05610, moaA, PISL_RS06110, PISL_RS06485, PISL_RS09145, PISL_RS09375
Sulfur relay system: PISL_RS03355, PISL_RS04895, PISL_RS05610, moaA, PISL_RS06485, PISL_RS09375
MoaB/Mog domain, and MobA-like NTP transferase: PISL_RS02280, PISL_RS05085, PISL_RS05120, PISL_RS05125, PISL_RS06110, PISL_RS09145
Aldehyde ferredoxin oxidoreductase, domain 3, and PBP domain: PISL_RS00235, PISL_RS00240, PISL_RS00245, PISL_RS00250, PISL_RS03800, PISL_RS05010
Mixed, incl. Molydopterin dinucleotide binding domain, and Prokaryotic cytochrome b561: PISL_RS00820, PISL_RS00825, PISL_RS00830, PISL_RS00835, PISL_RS00840, PISL_RS00845, PISL_RS01130, nrfD, PISL_RS01380, PISL_RS01385, PISL_RS01390, PISL_RS10225, PISL_RS10230, PISL_RS10235, PISL_RS10240, PISL_RS10245, PISL_RS10250, PISL_RS10255, PISL_RS10260, PISL_RS10265, PISL_RS10270, PISL_RS10275, PISL_RS10280, PISL_RS10285, thi4, PISL_RS11135
Mixed, incl. Prokaryotic cytochrome b561, and Formate metabolic process: PISL_RS00820, PISL_RS01130, PISL_RS10225, PISL_RS10230, PISL_RS10235, PISL_RS10240, PISL_RS10245, PISL_RS10250, PISL_RS10255, PISL_RS10260, PISL_RS10265, PISL_RS10270, PISL_RS10275, PISL_RS10280, PISL_RS10285
Mixed, incl. 4Fe-4S binding domain, and Cytidine deaminase-like: PISL_RS10230, PISL_RS10240, PISL_RS10245, PISL_RS10250, PISL_RS10255, PISL_RS10260
Prokaryotic cytochrome b561, and 4Fe-4S dicluster domain: PISL_RS01130, PISL_RS10235, PISL_RS10270, PISL_RS10275, PISL_RS10280
Mixed, incl. 4Fe-4S binding domain, and Molybdopterin oxidoreductase, 4Fe-4S domain: PISL_RS00825, PISL_RS00830, PISL_RS00835, PISL_RS00840, PISL_RS00845
Mixed, incl. Alpha-helical ferredoxin, and NarG-like superfamily: PISL_RS00855, PISL_RS00860, PISL_RS00865, dsrB, dsrA, PISL_RS00880, PISL_RS00890, PISL_RS00900, PISL_RS00910, PISL_RS00915, PISL_RS00985, PISL_RS00990, PISL_RS00995, PISL_RS01000, PISL_RS01005, PISL_RS01010, PISL_RS01015, PISL_RS01020, PISL_RS01025, PISL_RS01030, PISL_RS01035, PISL_RS01040, PISL_RS01045, hypE, PISL_RS01055, hypD, PISL_RS01065, hypF, PISL_RS01075, PISL_RS01080, PISL_RS10105, PISL_RS10115
Mixed, incl. Nickel cation binding, and Peptidase HybD-like domain superfamily: PISL_RS00985, PISL_RS00990, PISL_RS00995, PISL_RS01000, PISL_RS01005, PISL_RS01010, PISL_RS01015, PISL_RS01020, PISL_RS01025, PISL_RS01030, PISL_RS01035, PISL_RS01040, PISL_RS01045, hypE, PISL_RS01055, hypD, PISL_RS01065, hypF
Mixed, incl. Peptidase HybD-like domain superfamily, and ATPase complex: PISL_RS01015, PISL_RS01020, PISL_RS01025, PISL_RS01030, PISL_RS01035, PISL_RS01040, PISL_RS01045, hypE, PISL_RS01055, hypD, PISL_RS01065, hypF
Mixed, incl. ATPase complex, and Peptidase HybD-like domain superfamily: PISL_RS01015, PISL_RS01020, PISL_RS01035, hypE, hypD, PISL_RS01065, hypF
Mixed, incl. Nickel cation binding, and Metallochaperone activity: PISL_RS00985, PISL_RS00990, PISL_RS00995, PISL_RS01000, PISL_RS01005, PISL_RS01010
Mixed, incl. Heme binding, and NarG-like domain: PISL_RS00855, PISL_RS00860, dsrB, dsrA, PISL_RS00880, PISL_RS00890, PISL_RS00900, PISL_RS00910, PISL_RS00915, PISL_RS10105
Heme binding, and NarG-like domain: PISL_RS00860, dsrB, dsrA, PISL_RS00880, PISL_RS00900
Mixed, incl. 4Fe-4S dicluster domain, and Coiled coil: PISL_RS10200, PISL_RS10205, PISL_RS10210, PISL_RS10215, PISL_RS10220
Mixed, incl. Nuclear protein-containing complex, and Beta-Casp domain: PISL_RS02860, PISL_RS02870, PISL_RS03835, PISL_RS03840, PISL_RS03845, PISL_RS04375, PISL_RS04380, PISL_RS04385, PISL_RS04395, PISL_RS04590, endA, PISL_RS04600, PISL_RS05555, PISL_RS05560, PISL_RS05775, PISL_RS06280, Pisl_1223, PISL_RS08200, PISL_RS08205, PISL_RS11040
Mixed, incl. Nuclear protein-containing complex, and Beta-Casp domain: PISL_RS02860, PISL_RS02870, PISL_RS04375, PISL_RS04380, PISL_RS04385, PISL_RS04395, PISL_RS04590, endA, PISL_RS04600, PISL_RS05555, PISL_RS05560, PISL_RS05775
Mixed, incl. Polynucleotide kinase activity, and Beta-Casp domain: PISL_RS02860, PISL_RS02870, PISL_RS04375, PISL_RS04380, PISL_RS04385, PISL_RS04395, PISL_RS05775
Mixed, incl. tRNA-intron endonuclease activity: PISL_RS04590, endA, PISL_RS04600, PISL_RS05555, PISL_RS05560
Mixed, incl. Methyltransferase small domain, and Pyruvate kinase, C-terminal domain superfamily: PISL_RS03835, PISL_RS03840, PISL_RS03845, PISL_RS06280, Pisl_1223
Mixed, incl. Small-subunit processome, and tRNA (guanine-N1-)-methyltransferase, N-terminal: PISL_RS03785, PISL_RS04760, PISL_RS04765, PISL_RS04775, PISL_RS04780, PISL_RS10710, PISL_RS04990
Mixed, incl. Mature ribosome assembly, and OBG-type guanine nucleotide-binding (G) domain: rpl31e, eif6, rps8e, PISL_RS03880, rpl30
Mixed, incl. Uncharacterised ACR (DUF711), and ASCH domain: PISL_RS03910, PISL_RS03915, PISL_RS04135, PISL_RS04140, hjc, PISL_RS04150, PISL_RS04875, PISL_RS04880, PISL_RS04885, PISL_RS08210, PISL_RS08215, creN7, PISL_RS08225
Mixed, incl. Double-stranded DNA binding, and Endonuclease activity, active with either ribo- or deoxyribonucleic acids and producing 3-phosphomonoesters: PISL_RS04135, PISL_RS04140, hjc, PISL_RS04150, PISL_RS08210, PISL_RS08215, creN7, PISL_RS08225
Uncharacterised ACR (DUF711), and ASCH domain: PISL_RS03910, PISL_RS03915, PISL_RS04875, PISL_RS04880, PISL_RS04885
Mixed, incl. Sulfite exporter TauE/SafE, and UspA: cc1, PISL_RS07315, PISL_RS09680, PISL_RS09695, PISL_RS09700, PISL_RS09710, PISL_RS09715, tsaA, PISL_RS09835, PISL_RS09840, PISL_RS09845
Sulfite exporter TauE/SafE, and YaeB-like: PISL_RS09680, tsaA, PISL_RS09835, PISL_RS09840, PISL_RS09845
Mostly uncharacterized, incl. Manganese ion transport, and Cyclic phosphodiesterase: PISL_RS00745, PISL_RS00755, PISL_RS03205, PISL_RS03210, PISL_RS03215, PISL_RS03220, PISL_RS03230, PISL_RS03235, PISL_RS03240, PISL_RS05785, PISL_RS05790, PISL_RS05795, PISL_RS05810, PISL_RS05815, PISL_RS05820, PISL_RS05830, PISL_RS06880, PISL_RS06885, PISL_RS10005, PISL_RS10010
Mostly uncharacterized, incl. Manganese ion transport, and Glutathione hydrolase complex: PISL_RS00745, PISL_RS00755, PISL_RS05785, PISL_RS05790, PISL_RS05795, PISL_RS05810, PISL_RS05815, PISL_RS05820, PISL_RS05830, PISL_RS06880, PISL_RS06885, PISL_RS10005, PISL_RS10010
Mixed, incl. Manganese ion transport, and Putative zinc- or iron-chelating domain: PISL_RS05785, PISL_RS05790, PISL_RS05795, PISL_RS05810, PISL_RS05815, PISL_RS05820
Mixed, incl. Glutathione hydrolase complex, and ATPase, dynein-related, AAA domain: PISL_RS00745, PISL_RS00755, PISL_RS06880, PISL_RS06885, PISL_RS10005, PISL_RS10010
